Path2Models BMID000000141823: Sesquiterpenoid and triterpenoid biosynthesis
Organism: Uncinocarpus reesii (strain UAMH 1704)
3 reactions and 3 genes.
The model assigns no subsystems; reactions are grouped by the KEGG pathway of their KEGG reaction, so a group may be only a fragment of its pathway. Arrows are two-way because the pipeline did not curate directions.

1. farnesyl-diphosphate:farnesyl-diphosphate farnesyltransferase (MNXR59177_i), EC 2.5.1.-, 2.5.1.103, 2.5.1.21, 2.5.1.96
   2 Farnesyl diphosphate <-> diphosphate(3-) + presqualene diphosphate  (intracellular)
   Genes: UREG_02386 or UREG_04164

2. presqualene-diphosphate diphosphate-lyase (reducing, squalene-forming) (MNXR8602_i), EC 1.3.1.-, 1.3.1.96, 2.5.1.21
   H(+) + presqualene diphosphate + NADPH <-> diphosphate(3-) + squalene + NADP(+)  (intracellular)
   Genes: UREG_02386 or UREG_04164

3. squalene,NADPH:oxygen oxidoreductase (2,3-epoxidizing) (MNXR4898_i), EC 1.14.13.132, 1.14.99.7
   H(+) + squalene + dioxygen + NADPH <-> (S)-2,3-epoxysqualene + H2O + NADP(+)  (intracellular)
   Genes: UREG_04240